Secondary bile acid biosynthesis - Shewanella halifaxensis
KEGG pathway shl00121
Organism: Shewanella halifaxensis (Prokaryotes > Bacteria > other Gammaproteobacteria > Shewanella)
Genes are placed on KEGG's reference pathway by orthology. The organism may not use every step.
Class: Metabolism > Lipid metabolism

## Genes
Shal_0591: Choloylglycine hydrolase [K01442; EC 3.5.1.24]
